Organism: Solanum tuberosum
Source: MapMan bin assignment (PLAZA 5.0)

Genes assigned to this bin (2):
- LOC102585527 (novel plant SNARE 11)
- LOC102592689 (novel plant SNARE 13-like)

MapMan bin: Vesicle trafficking > post-Golgi trafficking > target membrane fusion > membrane fusion complexes > Qb-type SNARE components > NPSN-group component
Identifier: 22.3.5.1.2.4
Parent bin: Vesicle trafficking > post-Golgi trafficking > target membrane fusion > membrane fusion complexes > Qb-type SNARE components
